Organism: Selaginella moellendorffii
Source: MapMan bin assignment (PLAZA 5.0)

Genes assigned to this bin (1):
- SMO351G0230

MapMan bin: RNA biosynthesis > RNA polymerase II-dependent transcription > RNA polymerase-II phosphorylation/dephosphorylation > group-II phosphatase
Identifier: 15.3.2.3
Parent bin: RNA biosynthesis > RNA polymerase II-dependent transcription > RNA polymerase-II phosphorylation/dephosphorylation
